L-arginine biosynthesis in Micromonospora radicis

Class: Amino-acid biosynthesis. Proteins placed by automatic annotation (unreviewed entries).

Sub-pathway: N(2)-acetyl-L-ornithine from L-glutamate
Step 1 of 4: amino-acid N-acetyltransferase (EC 2.3.1.1); glutamate N-acetyltransferase (EC 2.3.1.35). Genes: argJ (D2L64_14240, A0A418MU46)
  L-glutamate + acetyl-CoA = N-acetyl-L-glutamate + CoA + H(+) [RHEA:24292]
  N(2)-acetyl-L-ornithine + L-glutamate = N-acetyl-L-glutamate + L-ornithine [RHEA:15349]
Step 2 of 4: acetylglutamate kinase (EC 2.7.2.8). Genes: argB (D2L64_14235, A0A418MTN7)
  N-acetyl-L-glutamate + ATP = N-acetyl-L-glutamyl 5-phosphate + ADP [RHEA:14629]
Step 3 of 4: N-acetyl-gamma-glutamyl-phosphate reductase (EC 1.2.1.38). Genes: argC (D2L64_14245, A0A418MTW8)
  N-acetyl-L-glutamate 5-semialdehyde + phosphate + NADP(+) = N-acetyl-L-glutamyl 5-phosphate + NADPH + H(+) [RHEA:21588]
Step 4 of 4: acetylornithine transaminase (EC 2.6.1.11). Genes: argD (D2L64_14230, A0A418MU08)
  N(2)-acetyl-L-ornithine + 2-oxoglutarate = N-acetyl-L-glutamate 5-semialdehyde + L-glutamate [RHEA:18049]

Sub-pathway: carbamoyl phosphate from bicarbonate
Step 1 of 1: carbamoyl-phosphate synthase (glutamine-hydrolyzing) (EC 6.3.5.5). Genes: carA (D2L64_14450, A0A418MU72)
  hydrogencarbonate + L-glutamine + 2 ATP + H2O = carbamoyl phosphate + L-glutamate + 2 ADP + phosphate + 2 H(+) [RHEA:18633]
  L-glutamine + H2O = L-glutamate + NH4(+) [RHEA:15889]
Step 1 of 1: carbamoyl-phosphate synthase (glutamine-hydrolyzing) (EC 6.3.5.5); carbamoyl-phosphate synthase (ammonia) (EC 6.3.4.16). Genes: carB (D2L64_14445, A0A418MU88)
  hydrogencarbonate + L-glutamine + 2 ATP + H2O = carbamoyl phosphate + L-glutamate + 2 ADP + phosphate + 2 H(+) [RHEA:18633]
  hydrogencarbonate + NH4(+) + 2 ATP = carbamoyl phosphate + 2 ADP + phosphate + 2 H(+) [RHEA:18029]

Sub-pathway: L-arginine from L-ornithine and carbamoyl phosphate
Step 2 of 3: argininosuccinate synthase (EC 6.3.4.5). Genes: argG (D2L64_01210, A0A418N0J2)
  L-citrulline + L-aspartate + ATP = 2-(N(omega)-L-arginino)succinate + AMP + diphosphate + H(+) [RHEA:10932]
Step 3 of 3: argininosuccinate lyase (EC 4.3.2.1). Genes: argH (D2L64_14215, A0A418MU33)
  2-(N(omega)-L-arginino)succinate = fumarate + L-arginine [RHEA:24020]

Not placed at a step:
Other members. Genes: argR (D2L64_14220, A0A418MU35), D2L64_06925 (A0A418MYH2), D2L64_05680 (A0A418MYS1)
